D-alanine biosynthesis in Bifidobacterium ruminantium

Class: Amino-acid biosynthesis. Proteins placed by automatic annotation (unreviewed entries).

Sub-pathway: D-alanine from L-alanine
Step 1 of 1: alanine racemase (EC 5.1.1.1). Genes: BRUM_1309 (A0A087D1X5)
  L-alanine = D-alanine [RHEA:20249]
